MapMan bin: External stimuli response > symbiont > symbiosis signalling pathway > NSP1-NSP2 nodulation initiation complex
Species: Panicum hallii
Database: MapMan bin assignment (PLAZA 5.0)
Identifier: 26.10.1.6
Parent bin: External stimuli response > symbiont > symbiosis signalling pathway
Child terms with annotated genes: External stimuli response > symbiont > symbiosis signalling pathway > NSP1-NSP2 nodulation initiation complex > component NSP1 (2); External stimuli response > symbiont > symbiosis signalling pathway > NSP1-NSP2 nodulation initiation complex > component NSP2 (1)

External stimuli response > symbiont > symbiosis signalling pathway > NSP1-NSP2 nodulation initiation complex > component NSP1 (2):
Pahal.2G444200, Pahal.9G434500

External stimuli response > symbiont > symbiosis signalling pathway > NSP1-NSP2 nodulation initiation complex > component NSP2 (1):
- Pahal.9G522801
